MapMan bin: Solute transport > channels > MIP family > plasma membrane intrinsic protein (PIP)
Species: Salvia bowleyana
Database: MapMan bin assignment (PLAZA 5.0)
Identifier: 24.3.1.2
Parent bin: Solute transport > channels > MIP family

Genes assigned to this bin (15):
- SalBow1G7131
- SalBow1G7300
- SalBow3G1368
- SalBow3G2081
- SalBow3G2611
- SalBow3G2778
- SalBow4G1284
- SalBow5G0696
- SalBow5G2729
- SalBow5G2853
- SalBow5G4679
- SalBow5G5653
- SalBow6G0032
- SalBow6G4533
- SalBow6G7045
